A KEGG organism pathway
Organism: Horticoccus luteus (Prokaryotes > Bacteria > Verrucomicrobiota > Horticoccus)
Projected from a reference pathway through KEGG orthologs, so not all of it need apply to this organism.

## Reaction sequence 1 (genes listed for only part of it)
(1) GTP => 2,5-Diamino-6-(5-phospho-D-ribosylamino)pyrimidin-4(3H)-one. GTP + 4 H2O <=> Formate + 2,5-Diamino-6-(5-phospho-D-ribosylamino)pyrimidin-4(3H)-one + 2 Orthophosphate (R00425, EC 3.5.4.25). Catalysed by 3,4-dihydroxy 2-butanone 4-phosphate synthase / GTP cyclohydrolase II: ribB (K0B96_13345).
(2) 2,5-Diamino-6-(5-phospho-D-ribosylamino)pyrimidin-4(3H)-one => 5-Amino-6-(5'-phosphoribosylamino)uracil. 2,5-Diamino-6-(5-phospho-D-ribosylamino)pyrimidin-4(3H)-one + H2O <=> 5-Amino-6-(5'-phosphoribosylamino)uracil + Ammonia (R03459, EC 3.5.4.26). Catalysed by diaminohydroxyphosphoribosylaminopyrimidine deaminase / 5-amino-6-(5-phosphoribosylamino)uracil reductase: ribD (K0B96_10275).
(3) 5-Amino-6-(5'-phosphoribosylamino)uracil => 5-Amino-6-(5'-phospho-D-ribitylamino)uracil. 5-Amino-6-(5'-phospho-D-ribitylamino)uracil + NADP+ <=> 5-Amino-6-(5'-phosphoribosylamino)uracil + NADPH + H+ (R03458, EC 1.1.1.193). Catalysed by diaminohydroxyphosphoribosylaminopyrimidine deaminase / 5-amino-6-(5-phosphoribosylamino)uracil reductase: ribD.
(4) 5-Amino-6-(5'-phospho-D-ribitylamino)uracil => 5-Amino-6-(1-D-ribitylamino)uracil. Reaction R07280. No gene is listed for this step.
(5) New starting compound: D-Ribulose 5-phosphate => L-3,4-Dihydroxybutan-2-one 4-phosphate. D-Ribulose 5-phosphate <=> L-3,4-Dihydroxybutan-2-one 4-phosphate + Formate (R07281, EC 4.1.99.12). Catalysed by 3,4-dihydroxy 2-butanone 4-phosphate synthase / GTP cyclohydrolase II: ribB.
(6) 5-Amino-6-(1-D-ribitylamino)uracil + L-3,4-Dihydroxybutan-2-one 4-phosphate => 6,7-Dimethyl-8-(D-ribityl)lumazine. 5-Amino-6-(1-D-ribitylamino)uracil + L-3,4-Dihydroxybutan-2-one 4-phosphate <=> 6,7-Dimethyl-8-(D-ribityl)lumazine + 2 H2O + Orthophosphate (R04457, EC 2.5.1.78). Catalysed by 6,7-dimethyl-8-ribityllumazine synthase: ribH (K0B96_13340).
(7) 6,7-Dimethyl-8-(D-ribityl)lumazine => Riboflavin. 2 6,7-Dimethyl-8-(D-ribityl)lumazine <=> Riboflavin + 5-Amino-6-(1-D-ribitylamino)uracil (R00066, EC 2.5.1.9). Catalysed by riboflavin synthase: K0B96_10080.
(8) Riboflavin => FMN. ATP + Riboflavin <=> ADP + FMN (R00549, EC 2.7.1.26). Catalysed by riboflavin kinase / FMN adenylyltransferase: ribF (K0B96_07135).
(9) FMN => FAD. ATP + FMN <=> Diphosphate + FAD (R00161, EC 2.7.7.2). Catalysed by riboflavin kinase / FMN adenylyltransferase: ribF.

## Further reactions
- FMN => Riboflavin. FMN + H2O <=> Riboflavin + Orthophosphate (R00548, EC 3.1.3.2). Catalysed by acid phosphatase (class A): K0B96_02425.

## Compounds on the reference map, across all species
FAD; GTP; FMN; D-Ribulose 5-phosphate; Dimethylallyl diphosphate; Riboflavin; Ribitol; Reduced riboflavin; 5-Amino-6-(5'-phosphoribosylamino)uracil; 2,5-Diamino-6-(5-phospho-D-ribosylamino)pyrimidin-4(3H)-one; FADH2; Prenol; Lumichrome; Reduced FMN; Dimethylbenzimidazole; 6,7-Dimethyl-8-(D-ribityl)lumazine; 5-Amino-6-(5'-phospho-D-ribitylamino)uracil; 5-Amino-6-(1-D-ribitylamino)uracil; 7-Hydroxy-6-methyl-8-ribityllumazine; L-3,4-Dihydroxybutan-2-one 4-phosphate; 2-Amino-5-formylamino-6-(5-phospho-D-ribosylamino)pyrimidin-4(3H)-one; 2,5-Diamino-6-(5-phospho-D-ribitylamino)pyrimidin-4(3H)-one; Dimethylallyl phosphate; Prenylated FMNH2

The pathway described above: Riboflavin metabolism - Horticoccus luteus
KEGG pathway ole00740
Class: Metabolism > Metabolism of cofactors and vitamins

## Related pathways
- Pentose phosphate pathway; Pentose and glucuronate interconversions; Purine metabolism; Porphyrin metabolism; Terpenoid backbone biosynthesis
